Organism: Grimontia sedimenti. Proteins placed by automatic annotation (unreviewed entries).

Sub-pathway: AMP from IMP
Step 1 of 2: adenylosuccinate synthase (EC 6.3.4.4). Genes: purA (G5S52_15490, A0A6M1RSJ3)
  IMP + L-aspartate + GTP = N(6)-(1,2-dicarboxyethyl)-AMP + GDP + phosphate + 2 H(+) [RHEA:15753]
Step 2 of 2: adenylosuccinate lyase (EC 4.3.2.2). Genes: purB (G5S52_08635, A0A6M1RE68)
  N(6)-(1,2-dicarboxyethyl)-AMP = fumarate + AMP [RHEA:16853]
  (2S)-2-[5-amino-1-(5-phospho-beta-D-ribosyl)imidazole-4-carboxamido]succinate = 5-amino-1-(5-phospho-beta-D-ribosyl)imidazole-4-carboxamide + fumarate [RHEA:23920]

Pathway: AMP biosynthesis via de novo pathway (purine metabolism) in Grimontia sedimenti.
